Organism: Weeksella virosa DSM 16922, genome GCF_000189415.1 (Bacteroidota); 3 of 8 orthologous groups of one pathway present.

- UbiE, Ubiquinone/menaquinone biosynthesis C-methylase UbiE/MenG (COG2226): WEEVI_RS03165 (WP_013597739.1, 260 aa), WEEVI_RS09210 (WP_013598867.1, 244 aa), WEEVI_RS10265 (WP_013599061.1, 207 aa)
- BioF, 7-keto-8-aminopelargonate synthetase (COG0156; EC 2.3.1.47): WEEVI_RS02130 (WP_013597529.1, 419 aa), WEEVI_RS10645 (WP_013599136.1, 399 aa)
  6-carboxyhexanoyl-[ACP] + L-alanine + H(+) = (8S)-8-amino-7-oxononanoate + holo-[ACP] + CO2
- BirA2, Biotin-protein ligase (COG0340; EC 6.3.4.15): WEEVI_RS02695 (WP_013597644.1, 242 aa)
  biotin + L-lysyl-[protein] + ATP = N(6)-biotinyl-L-lysyl-[protein] + AMP + diphosphate + H(+)
Not found in this genome: CypX (COG2124), BioW (COG1424), BioA (COG0161), BioD (COG0132), BioB (COG0502)

Pathway or system: Biotin biosynthesis.
